Hydrogen sulfide biosynthesis in Peteryoungia glycinendophytica

Class: Sulfur metabolism. Proteins placed by automatic annotation (unreviewed entries).

Sub-pathway: sulfite from sulfate
Step 1 of 3: sulfate adenylyltransferase (EC 2.7.7.4). Genes: cysD (FJQ55_05180, A0A504UU00)
  sulfate + ATP + H(+) = adenosine 5'-phosphosulfate + diphosphate [RHEA:18133]
Step 2 of 3: adenylyl-sulfate kinase (EC 2.7.1.25). Genes: cysC (FJQ55_08545, A0A504UJE1)
  adenosine 5'-phosphosulfate + ATP = 3'-phosphoadenylyl sulfate + ADP + H(+) [RHEA:24152]
